EMBL GEMs Kitasatospora aureofaciens DM 1: Methylglyoxal Metabolism
Organism: Kitasatospora aureofaciens DM 1
5 reactions and 9 genes.
The model file names no subsystems; reactions are grouped by the subsystem or pathway that their identifiers have in BiGG, VMH, KEGG or MetaCyc, so a group may be only a fragment of its pathway.

1. Methylglyoxal synthase (MGSA), EC 4.2.3.3
   Dihydroxyacetone phosphate → Methylglyoxal + Phosphate  (cytosol)
   Genes: IE236_RS25930 [WP_030556986_1] (can also be spontaneous)

2. Aldose reductase (methylglyoxal) (ALR2), EC 1.1.1.-
   H+ + Methylglyoxal + NADPH → Acetol + NADP+  (cytosol)
   Genes: IE236_RS13725 [WP_030283014_1] or IE236_RS00065 [WP_030555433_1]

3. D-Lactaldehyde:NAD+ 1-oxidoreductase (LALDO2x), EC 1.1.1.79
   H+ + Methylglyoxal + NADH → D-Lactaldehyde + NAD+  (cytosol)

4. Lactoylglutathione lyase (LGTHL), EC 4.4.1.5
   Reduced glutathione + Methylglyoxal → (R)-S-Lactoylglutathione  (cytosol)
   Genes: IE236_RS08425 [WP_030278190_1] or IE236_RS08300 [WP_030278215_1]

5. Hydroxyacylglutathione hydrolase (GLYOX), EC 3.1.2.6
   H2O + (R)-S-Lactoylglutathione → Reduced glutathione + H+ + D-Lactate  (cytosol)
   Genes: IE236_RS11810 [WP_030280651_1] or IE236_RS24100 [WP_030286369_1] or IE236_RS06885 [WP_030288119_1] or IE236_RS17405 [WP_030554923_1]